Transport in Dichelobacter nodosus VCS1703A
Subsystem of EMBL GEMs Dichelobacter nodosus VCS1703A, a genome-scale metabolic model of Dichelobacter nodosus VCS1703A. It holds 44 reactions and 26 genes.
The model file names no subsystems; reactions are grouped by the subsystem or pathway that their identifiers have in BiGG, VMH, KEGG or MetaCyc, so a group may be only a fragment of its pathway.

1. Cadminum transport out via antiport
   Cadmium [cytosol] + H+ [extracellular space] + Potassium [extracellular space] -> H+ [cytosol] + Potassium [cytosol] + Cadmium [extracellular space]

2. Cellobiose transport via ATP transporter
   ATP [cytosol] + H2O [cytosol] + Cellobiose [extracellular space] -> ADP [cytosol] + H+ [cytosol] + Phosphate [cytosol] + Cellobiose [cytosol]

3. CMP transport inout via proton symport
   CMP [extracellular space] + H+ [extracellular space] <-> CMP [cytosol] + H+ [cytosol]

4. COAt
   CoA [extracellular space] <-> CoA [cytosol]

5. Cobalt (Co+2) transport via diffusion (extracellular to cytoplasm)
   Co2+ [cytosol] <-> Co2+ [extracellular space]

6. Cys Gly transport in via symport
   Cys-Gly [extracellular space] + H+ [extracellular space] -> Cys-Gly [cytosol] + H+ [cytosol]

7. D-alanine transport via proton symport
   D-Alanine [extracellular space] + H+ [extracellular space] <-> D-Alanine [cytosol] + H+ [cytosol]
   Genes: DNO_RS04085 [WP_012031151_1]

8. D-serine transport via proton symport
   H+ [extracellular space] + D-Serine [extracellular space] <-> H+ [cytosol] + D-Serine [cytosol]
   Genes: DNO_RS04085 [WP_012031151_1]

9. Iron (II) transport via ABC system
   ATP [cytosol] + H2O [cytosol] + Fe2+ [extracellular space] -> ADP [cytosol] + Fe2+ [cytosol] + H+ [cytosol] + Phosphate [cytosol]
   Genes: feoB [WP_011927888_1] or (DNO_RS00645 [WP_011927887_1] and feoB [WP_011927888_1])

10. Formate transport in via proton symport
   Formate [extracellular space] + H+ [extracellular space] -> Formate [cytosol] + H+ [cytosol]
   Genes: DNO_RS04345 [WP_012031201_1]

11. D-fructose transport via PEP:Pyr PTS
   Phosphoenolpyruvate [cytosol] + D-Fructose [extracellular space] -> D-Fructose 1-phosphate [cytosol] + Pyruvate [cytosol]
   Genes: DNO_RS02975 [WP_012030944_1]

12. Glucose 1 phosphate transport via phosphate antiport
   2 Phosphate [cytosol] + D-Glucose 1-phosphate [extracellular space] -> D-Glucose 1-phosphate [cytosol] + 2 Phosphate [extracellular space]

13. D-glucuronate transport via proton symport, reversible
   D-Glucuronate [extracellular space] + H+ [extracellular space] <-> D-Glucuronate [cytosol] + H+ [cytosol]

14. L-glutamine transport via ABC system, EC 3.6.3.21
   ATP [cytosol] + H2O [cytosol] + L-Glutamine [extracellular space] -> ADP [cytosol] + L-Glutamine [cytosol] + H+ [cytosol] + Phosphate [cytosol]

15. Glycerol transport via uniport (facilitated diffusion)
   Glycerol [extracellular space] -> Glycerol [cytosol]
   Genes: DNO_RS01025 [WP_011927961_1]

16. H2CO3TP
   Carbonic acid [extracellular space] <-> Carbonic acid [cytosol]

17. Hexadecanoate transport via proton symport
   H+ [periplasm] + Hexadecanoate (n-C16:0) [periplasm] -> H+ [cytosol] + Hexadecanoate (n-C16:0) [cytosol]

18. L histidine reversible transport via proton symport
   H+ [extracellular space] + L-Histidine [extracellular space] <-> H+ [cytosol] + L-Histidine [cytosol]

19. L isoleucine reversible transport via proton symport
   H+ [extracellular space] + L-Isoleucine [extracellular space] <-> H+ [cytosol] + L-Isoleucine [cytosol]
   Genes: brnQ [WP_012031407_1]

20. Inositol transport in via proton symport
   H+ [extracellular space] + Myo-Inositol [extracellular space] <-> H+ [cytosol] + Myo-Inositol [cytosol]

21. L leucine reversible transport via proton symport
   H+ [extracellular space] + L-Leucine [extracellular space] <-> H+ [cytosol] + L-Leucine [cytosol]
   Genes: brnQ [WP_012031407_1]

22. Malate HNa lactate antiporter
   L-Lactate [cytosol] + Sodium [cytosol] + 2 H+ [extracellular space] + L-Malate [extracellular space] -> 2 H+ [cytosol] + L-Malate [cytosol] + L-Lactate [extracellular space] + Sodium [extracellular space]
   Genes: DNO_RS03190 [WP_012030987_1]

23. Malate transport via diffusion (periplasm to cytosol)
   H+ [periplasm] + L-Malate [periplasm] <-> H+ [cytosol] + L-Malate [cytosol]

24. MAN6P transport inout via proton symport
   H+ [extracellular space] + D-Mannose 6-phosphate [extracellular space] <-> H+ [cytosol] + D-Mannose 6-phosphate [cytosol]

25. L-methionine transport via ABC system
   ATP [cytosol] + H2O [cytosol] + L-Methionine [extracellular space] -> ADP [cytosol] + H+ [cytosol] + L-Methionine [cytosol] + Phosphate [cytosol]

26. Magnesium transport in/out via permease (no H+)
   Magnesium [extracellular space] -> Magnesium [cytosol]
   Genes: mgtE [WP_012031120_1]

27. Manganese transport in via proton symport
   H+ [extracellular space] + Mn2+ [extracellular space] -> H+ [cytosol] + Mn2+ [cytosol]

28. NADH: quinone oxidoreductas, NQR-type
   4 H+ [cytosol] + Sodium [cytosol] + NADH [cytosol] + Ubiquinone-8 [cytosol] -> NAD+ [cytosol] + Ubiquinol-8 [cytosol] + 3 H+ [periplasm] + Sodium [periplasm]
   Genes: nqrF [WP_012031130_1] and nqrE [WP_012031131_1] and DNO_RS03980 [WP_012031132_1] and DNO_RS03985 [WP_012031133_1] and DNO_RS03990 [WP_012031134_1] and DNO_RS03995 [WP_012031135_1]

29. Nickel transport via ABC system, EC 3.6.3.24
   ATP [cytosol] + H2O [cytosol] + Nickel [extracellular space] -> ADP [cytosol] + H+ [cytosol] + Nickel [cytosol] + Phosphate [cytosol]

30. O-antigen unit (O5) translocase
   H+ [periplasm] + Undecaprenyl diphosphate galactose-rhamnose-mannose-abequose-acetyl [cytosol] -> H+ [cytosol] + Undecaprenyl diphosphate galactose-rhamnose-mannose-abequose-acetyl [periplasm]

31. O-antigen unit (O5) translocase
   Undecaprenyl diphosphate galactose-rhamnose-mannose-abequose-acetyl [periplasm] -> Undecaprenyl diphosphate galactose-rhamnose-mannose-abequose-acetyl [extracellular space]

32. Octadecanoate transport via proton symport
   H+ [periplasm] + Octadecanoate (n-C18:0) [periplasm] -> H+ [cytosol] + Octadecanoate (n-C18:0) [cytosol]
   Genes: DNO_RS03170 [WP_012030983_1]

33. Octadecenoate transport via proton symport
   H+ [periplasm] + Octadecenoate (n-C18:1) [periplasm] -> H+ [cytosol] + Octadecenoate (n-C18:1) [cytosol]
   Genes: DNO_RS03170 [WP_012030983_1]

34. Pdima translocase
   Phthiocerol dimycocerosate A (Mtb) [cytosol] -> Phthiocerol dimycocerosate A (Mtb) [extracellular space]

35. Phosphate transport via ABC system, EC 3.6.3.27
   ATP [cytosol] + H2O [cytosol] + Phosphate [extracellular space] -> ADP [cytosol] + H+ [cytosol] + 2 Phosphate [cytosol]
   Genes: pstB [WP_012031487_1]

36. Ferredoxin:NAD oxidoreductase ( 2 protons traslocation)
   3 H+ [cytosol] + NAD+ [cytosol] + Ferredoxin (reduced form 4:2) [cytosol] -> NADH [cytosol] + 2 H+ [extracellular space] + Ferredoxin (oxidized form 4:2) [cytosol]
   Genes: DNO_RS02680 [WP_012030884_1] and rsxC [WP_012030887_1] and rsxB [WP_012030888_1] and rsxA [WP_012030889_1] and WP_041729854.1 and WP_041729855.1

37. L serine reversible transport via proton symport
   H+ [extracellular space] + L-Serine [extracellular space] <-> H+ [cytosol] + L-Serine [cytosol]
   Genes: DNO_RS06655 [WP_012031633_1]

38. Sulfur diffusion
   Sulfur [extracellular space] <-> Sulfur [cytosol]
   Genes: none (spontaneous)

39. Succinate efflux via proton symport
   H+ [cytosol] + Succinate [cytosol] -> H+ [extracellular space] + Succinate [extracellular space]
   Genes: dcuC [WP_012031637_1]

40. Thymine transport inout via proton symport
   H+ [extracellular space] + Thymine [extracellular space] <-> H+ [cytosol] + Thymine [cytosol]

41. L threonine reversible transport via proton symport
   H+ [extracellular space] + L-Threonine [extracellular space] <-> H+ [cytosol] + L-Threonine [cytosol]

42. Tetradecanoate transport via proton symport
   H+ [periplasm] + Tetradecanoate (n-C14:0) [periplasm] -> H+ [cytosol] + Tetradecanoate (n-C14:0) [cytosol]

43. Uracil transport in via proton symport
   H+ [extracellular space] + Uracil [extracellular space] -> H+ [cytosol] + Uracil [cytosol]
   Genes: DNO_RS03230 [WP_012030995_1]

44. L valine reversible transport via proton symport
   H+ [extracellular space] + L-Valine [extracellular space] <-> H+ [cytosol] + L-Valine [cytosol]
   Genes: brnQ [WP_012031407_1]

Genes: DNO_RS04085, feoB, DNO_RS00645, DNO_RS04345, DNO_RS02975, DNO_RS01025, brnQ, DNO_RS03190, mgtE, nqrF, nqrE, DNO_RS03980, DNO_RS03985, DNO_RS03990, DNO_RS03995, DNO_RS03170, pstB, DNO_RS02680, rsxC, rsxB, rsxA, WP_041729854.1, WP_041729855.1, DNO_RS06655, dcuC, DNO_RS03230